Taurine and hypotaurine metabolism - Halobacteriovorax sp. BALOs_7
KEGG pathway hax00430
Organism: Halobacteriovorax sp. BALOs_7 (Prokaryotes > Bacteria > Bdellovibrionota > Halobacteriovorax)
Derived from the reference map by orthology, which does not show that the pathway is active here.
Class: Metabolism > Metabolism of other amino acids

[Reactions]
- 2-Oxoglutarate + Taurine => L-Glutamate + Sulfoacetaldehyde. Taurine + 2-Oxoglutarate <=> Sulfoacetaldehyde + L-Glutamate (R01684, EC 2.6.1.55). Catalysed by taurine---2-oxoglutarate transaminase: toa (BALOs_1305).
- L-Alanine <=> Pyruvate. L-Alanine + NAD+ + H2O <=> Pyruvate + Ammonia + NADH + H+ (R00396, EC 1.4.1.1). Catalysed by alanine dehydrogenase: ald (BALOs_1221).
